Organism: Croceicoccus naphthovorans. Proteins placed by automatic annotation (unreviewed entries).

Sub-pathway: UDP-N-acetyl-alpha-D-glucosamine from N-acetyl-alpha-D-glucosamine 1-phosphate
Step 1 of 1: UDP-N-acetylglucosamine diphosphorylase (EC 2.7.7.23); glucosamine-1-phosphate N-acetyltransferase (EC 2.3.1.157). Genes: glmU (AB433_03140, A0A0G3XEX3)
  N-acetyl-alpha-D-glucosamine 1-phosphate + UTP + H(+) = UDP-N-acetyl-alpha-D-glucosamine + diphosphate [RHEA:13509]
  alpha-D-glucosamine 1-phosphate + acetyl-CoA = N-acetyl-alpha-D-glucosamine 1-phosphate + CoA + H(+) [RHEA:13725]

Pathway: UDP-N-acetyl-alpha-D-glucosamine biosynthesis (nucleotide-sugar biosynthesis) in Croceicoccus naphthovorans.
